Organism: Arachnia propionica F0230a, genome GCF_000277715.1 (Actinomycetota); 3 of 3 orthologous groups of one pathway present.

- ThrB, Homoserine kinase (COG0083; EC 2.7.1.39): HMPREF9154_RS06755 (WP_014846446.1, 294 aa)
  L-homoserine + ATP = O-phospho-L-homoserine + ADP + H(+)
- SrkA, Homoserine kinase (COG2334; EC 2.7.1.39): HMPREF9154_RS00950 (WP_014845337.1, 426 aa), HMPREF9154_RS05400 (WP_014846187.1, 401 aa)
  L-homoserine + ATP = O-phospho-L-homoserine + ADP + H(+)
- ThrC, Threonine synthase (COG0498; EC 4.2.3.1): HMPREF9154_RS04260 (WP_014845971.1, 470 aa), HMPREF9154_RS13470 (WP_014847729.1, 471 aa)
  O-phospho-L-homoserine + H2O = L-threonine + phosphate

Pathway or system: Threonine biosynthesis.
